CSF2RB
Organism: Homo sapiens
Evidence: text mining, prediction, high-throughput screens or automatic expansion of pathway diagrams; not curated as such by hand
Identifier: P32927
Protein name: Cytokine receptor common subunit beta

Text-mined or predicted regulation:
- RCOR1 (REST corepressor 1) induces transcription of CSF2RB [ExTRI; PMID 24652990]
- Transcription factors without a cited paper, each regulates transcription of CSF2RB: ESR1, TFAP2C [PAZAR, DoRothEA confidence D]; MYC [RegNetwork, TRED, DoRothEA confidence D]; RELB [ARACNe-GTEx, ReMap, DoRothEA confidence C]
- Phosphorylation at Ser585 by PRKACA [Reactome]
- Phosphorylation at Ser601 by PRKACB [NCI-PID; PMID 10477722, 10949031, 16437163, 9389692]; PRKACG [NCI-PID; PMID 10477722, 10949031, 16437163, 9389692]
- Phosphorylation at Tyr628 by PTPN11 [Reactome]